Glycogen biosynthesis in Neomoorella glycerini

Class: Glycan biosynthesis. Proteins placed by automatic annotation (unreviewed entries).

Member: starch synthase (EC 2.4.1.21). Genes: glgA (MGLY_04430, A0A6I5ZNC6)
  [(1->4)-alpha-D-glucosyl](n) + ADP-alpha-D-glucose = [(1->4)-alpha-D-glucosyl](n+1) + ADP + H(+) [RHEA:18189]
